Tetrahydrofolate biosynthesis in Streptomyces laurentii

Class: Cofactor biosynthesis. Proteins placed by automatic annotation (unreviewed entries).

Sub-pathway: 2-amino-4-hydroxy-6-hydroxymethyl-7,8-dihydropteridine diphosphate from 7,8-dihydroneopterin triphosphate
Step 3 of 4: dihydroneopterin aldolase (EC 4.1.2.25). Genes: SLA_3323 (A0A160P0I7)
  7,8-dihydroneopterin = 6-hydroxymethyl-7,8-dihydropterin + glycolaldehyde [RHEA:10540]
Step 4 of 4: 2-amino-4-hydroxy-6-hydroxymethyldihydropteridine diphosphokinase (EC 2.7.6.3). Genes: SLA_3324 (A0A160P0X8)
  6-hydroxymethyl-7,8-dihydropterin + ATP = (7,8-dihydropterin-6-yl)methyl diphosphate + AMP + H(+) [RHEA:11412]

Sub-pathway: 7,8-dihydrofolate from 2-amino-4-hydroxy-6-hydroxymethyl-7,8-dihydropteridine diphosphate and 4-aminobenzoate
Step 1 of 2: dihydropteroate synthase (EC 2.5.1.15). Genes: SLA_3321 (A0A169NK53)
  (7,8-dihydropterin-6-yl)methyl diphosphate + 4-aminobenzoate = 7,8-dihydropteroate + diphosphate [RHEA:19949]

Not placed at a step:
Other members. Genes: SLA_4966 (A0A160P5C9)
